KDO(2)-lipid A biosynthesis in Actibacterium mucosum KCTC 23349

Class: Glycolipid biosynthesis. Proteins placed by automatic annotation (unreviewed entries).

Other members. Genes: acpP (ACMU_06390, A0A037ZLZ6), ACMU_08115 (A0A037ZQ00)
